Organism: Elaeis guineensis
Source: MapMan bin assignment (PLAZA 5.0)

Genes assigned to this bin (1):
- p5.00_sc00032_p0020

MapMan bin: Coenzyme metabolism > chlorophyll metabolism > chlorophyll biosynthesis > magnesium-chelatase complex > component CHLH
Identifier: 7.13.1.1.2
Parent bin: Coenzyme metabolism > chlorophyll metabolism > chlorophyll biosynthesis > magnesium-chelatase complex
